Pathway: Methane metabolism - Chitinimonas arctica
KEGG pathway cari00680
Organism: Chitinimonas arctica (Prokaryotes > Bacteria > Betaproteobacteria > Chitinimonas)
Projected from a reference pathway through KEGG orthologs, so not all of it need apply to this organism.
Class: Metabolism > Energy metabolism

Methane is metabolized principally by methanotrophs and methanogens in the global carbon cycle. Methanotrophs consume methane as the only source of carbon, while methanogens produce methane as a metabolic byproduct. Methylotrophs, which are microorganisms that can obtain energy for growth by oxidizing one-carbon compounds, such as methanol and methane, are situated between methanotrophs and methanogens. Methanogens can obtain energy for growth by converting a limited number of substrates to methane under anaerobic conditions. Three types of methanogenic pathways are known: CO2 to methane, methanol to methane, and acetate to methane. Methanogens use 2-mercaptoethanesulfonate (CoM; coenzyme M) as the terminal methyl carrier in methanogenesis and have four enzymes for CoM biosynthesis. Coenzyme B-Coenzyme M heterodisulfide reductase (Hdr), requiring for the final reaction steps of methanogenic pathway, is divided into two types: cytoplasmic HdrABC in most methanogens and membrane-bound HdrED in Methanosarcina species. In methanotrophs and methyltrophs methane is oxidized to form formaldehyde, which is at the diverging point for further oxidation to CO2 for energy source and assimilation for biosynthesis. There are three pathways that convert formaldehyde to C2 or C3 compounds: serine pathway, ribulose monophosphate pathway, and xylulose monophosphate pathway. The first two pathways are found in prokaryotes and the third is found in yeast. As a special case of methylotrophs, various amines can be used as carbon sources in trimethylamine metabolism.

Serine biosynthesis, glycerate-3P => serine (module M00020, complete in this genome):
1) 3-Phospho-D-glycerate => 3-Phosphonooxypyruvate. 3-Phospho-D-glycerate + NAD+ <=> 3-Phosphonooxypyruvate + NADH + H+ (R01513, EC 1.1.1.95). Catalysed by D-3-phosphoglycerate dehydrogenase / 2-oxoglutarate reductase: FNU76_15185.
2) 3-Phosphonooxypyruvate => O-Phospho-L-serine. O-Phospho-L-serine + 2-Oxoglutarate <=> 3-Phosphonooxypyruvate + L-Glutamate (R04173, EC 2.6.1.52). Catalysed by phosphoserine aminotransferase: serC (FNU76_17780).
3) O-Phospho-L-serine => L-Serine. O-Phospho-L-serine + H2O <=> L-Serine + Orthophosphate (R00582, EC 3.1.3.3). Catalysed by phosphoserine phosphatase: serB (FNU76_22175).

Formaldehyde assimilation, serine pathway (module M00346, partly present):
1) Glycine => L-Serine. 5,10-Methylenetetrahydrofolate + Glycine + H2O <=> Tetrahydrofolate + L-Serine (R00945, EC 2.1.2.1). Catalysed by glycine hydroxymethyltransferase: FNU76_19785.
2) L-Serine => Hydroxypyruvate. Reaction R00588. No gene is listed for this step.
3) Hydroxypyruvate => D-Glycerate. D-Glycerate + NAD+ <=> Hydroxypyruvate + NADH + H+ (R01388, EC 1.1.1.29). Catalysed by glycerate dehydrogenase: FNU76_20685.
4) D-Glycerate => 2-Phospho-D-glycerate. Reaction R08572. No gene is listed for this step.
5) 2-Phospho-D-glycerate <=> Phosphoenolpyruvate. 2-Phospho-D-glycerate <=> Phosphoenolpyruvate + H2O (R00658, EC 4.2.1.11). Catalysed by enolase 1/2/3: FNU76_01330.
6) Phosphoenolpyruvate => Oxaloacetate. Orthophosphate + Oxaloacetate <=> H2O + Phosphoenolpyruvate + CO2 (R00345, EC 4.1.1.31). Catalysed by phosphoenolpyruvate carboxylase: FNU76_13530.
7) Oxaloacetate => (S)-Malate. (S)-Malate + NAD+ <=> Oxaloacetate + NADH + H+ (R00342, EC 1.1.1.37). Catalysed by malate dehydrogenase: FNU76_20795.
8) (S)-Malate => L-Malyl-CoA. Reaction R01256. No gene is listed for this step.
9) L-Malyl-CoA => Glyoxylate. Reaction R00473. No gene is listed for this step.
10) Glyoxylate => Glycine. Reaction R00588. No gene is listed for this step.

Formaldehyde assimilation, ribulose monophosphate pathway (module M00345, partly present):
1) D-Ribulose 5-phosphate + Formaldehyde => D-arabino-Hex-3-ulose 6-phosphate. Reaction R05338. No gene is listed for this step.
2) D-arabino-Hex-3-ulose 6-phosphate => D-Fructose 6-phosphate. Reaction R05339. No gene is listed for this step.
3) D-Fructose 6-phosphate => D-Fructose 1,6-bisphosphate. ATP + D-Fructose 6-phosphate <=> ADP + D-Fructose 1,6-bisphosphate (R00756, EC 2.7.1.11). Catalysed by ATP-dependent phosphofructokinase / diphosphate-dependent phosphofructokinase: FNU76_07585.
4) D-Fructose 1,6-bisphosphate <=> D-Glyceraldehyde 3-phosphate. D-Fructose 1,6-bisphosphate <=> Glycerone phosphate + D-Glyceraldehyde 3-phosphate (R01068, EC 4.1.2.13). Catalysed by fructose-bisphosphate aldolase, class II: FNU76_11430.

Further reactions:
  Acetate <=> Acetyl phosphate. ATP + Acetate <=> ADP + Acetyl phosphate (R00315, EC 2.7.2.1). Catalysed by acetate kinase: FNU76_04200.
  Acetate <=> Acetyl-CoA. ATP + Acetate + CoA <=> AMP + Diphosphate + Acetyl-CoA (R00235, EC 6.2.1.1). Catalysed by acetyl-CoA synthetase: acs (FNU76_13990).
  (2R)-3-Sulfolactate => 3-Sulfopyruvate. (2R)-3-Sulfolactate + NAD+ <=> 3-Sulfopyruvate + NADH + H+ (R07136, EC 1.1.1.37). Catalysed by malate dehydrogenase: FNU76_20795.
  L-Serine => 5,10-Methylenetetrahydromethanopterin. L-Serine + 5,6,7,8-Tetrahydromethanopterin <=> 5,10-Methylenetetrahydromethanopterin + Glycine + H2O (R09099, EC 2.1.2.1). Catalysed by glycine hydroxymethyltransferase: FNU76_19785.
  2-Phospho-D-glycerate <=> 3-Phospho-D-glycerate (R01518, EC 5.4.2.12). Catalysed by 2,3-bisphosphoglycerate-independent phosphoglycerate mutase: FNU76_22360.
  Pyruvate => Phosphoenolpyruvate. ATP + Pyruvate + H2O <=> AMP + Phosphoenolpyruvate + Orthophosphate (R00199, EC 2.7.9.2). Catalysed by pyruvate, water dikinase: ppsA (FNU76_01345).
  S-(Hydroxymethyl)glutathione => S-Formylglutathione. S-(Hydroxymethyl)glutathione + NAD+ <=> S-Formylglutathione + NADH + H+ (R06983, EC 1.1.1.284). Catalysed by S-(hydroxymethyl)glutathione dehydrogenase / alcohol dehydrogenase: FNU76_06995.
  S-Formylglutathione => Formate. S-Formylglutathione + H2O <=> Formate + Glutathione (R00527, EC 3.1.2.12). Catalysed by S-formylglutathione hydrolase: fghA (FNU76_07010).

Modules complete in this genome:
  Serine biosynthesis, glycerate-3P => serine (M00020)
